Organism: Prunus avium
Source: SweetcherryCyc enzyme list, placed on PMN pathways by enzyme name (computationally predicted pathway/genome database)

Reactions in order:
1. L-serine + acetyl-CoA => O-acetyl-L-serine + coenzyme A (EC 2.3.1.30)
   enzyme: serine acetyltransferase, encoded by PAV_SC0000212.1_G1580.1.MK, PAV_SC0000414.1_G050.1.MK, PAV_SC0002974.1_G130.1.MK, PAV_SC0002974.1_G140.1.MK
2. O-acetyl-L-serine + hydrogen selenide => L-selenocysteine + acetate + H+ (EC 2.5.1.47)
   no enzyme is linked to this step in the database
3. L-selenocysteine + O-phospho-L-homoserine => phosphate + L-selenocystathionine (EC 2.5.1)
   no enzyme is linked to this step in the database
4. L-selenocystathionine + H2O => seleno-L-homocysteine + pyruvate + ammonium (EC 4.4.1.13)
   no enzyme is linked to this step in the database
5. seleno-L-homocysteine + 5-methyltetrahydropteroyl tri-L-glutamate => L-selenomethionine + tetrahydropteroyl tri-L-glutamate (EC 2.1.1.14)
   no enzyme is linked to this step in the database

Genes (4): SERAT1;1, PAV_SC0000414.1_G050.1.MK, PAV_SC0002974.1_G130.1.MK, PAV_SC0002974.1_G140.1.MK

This is the pathway seleno-amino acid biosynthesis (plants)

Identifier: PWY-6936
Synonyms: Se-amino acid biosynthesis; L-selenocysteine and L-selenomethionine biosynthesis
Pathway class: Other Amino Acid Biosynthesis
Evidence in the reference record: computational

Summary (from the reference record of this pathway):
General Background Selenium is an essential micronutrient for animals and humans but has not yet been proven to be an essential micronutrient for land plants [PMID 11683552, 16307305]. There is evidence, however, of Chlamydomonas proteins that contains a selenocysteine residue suggesting that algal species might also require Se0 [PMID 17105189, 12110581]. The health requirement of Se0 for humans and animals can be met by crops and forage plants that contain selenocompounds. Helianthus annuus among the oilseed crops was shown to be a good source for this micronutrient [PMID 15012198]. In addition, there is evidence that certain seleno-compounds, including selenomethionine, have anti-carcinogenic properties [PMID 14748935]. Despite its importance as a micronutrient, higher concentrations of Se0 are toxic to humans, other animals, and plants largely because transporters and enzymes involved in sulfur and sulfo-compound metabolism can often erroneously substitute Se0 for sulfur and can misincorporate seleno-amino acids into proteins [PMID 21913064, 12753978, 16661781]. In general, plants take up both selenate and selenite from soil. A series of reduction steps converts selenate to selenide / hydrogen selenide and this is assimilated into the seleno-amino acids selenocysteine and selenomethionine [PMID 19309459]. In Se accumulator plants, these seleno-amino acids may be modified to create organic seleno-compounds for storage. Seasonal weeds like Silene gallica and Avena sterilis ludoviciana along with perennial weeds like Cirsium arvense employ this strategy and accumulate high amounts of Se0 [PMID 19800657]. Se accumulation can help to protect plants against attacks by prairie dogs, insects, and fungi (see refs in [PMID 21628258]). Other plants, like Arabidopsis thaliana col generate seleno-compounds as well, but rather than storing them, they transform them into less toxic volatile compounds such as dimethyl selenide (DMSe) that can then be released from the plants [PMID 10759525]. This process is also called phytovolatilization [PMID 19656903]. While these strategies directly benefit the plants that employ them, they can also be put to use for the phytoremediation of seleniferous soils that contain dangerously high amounts of Se0. Numerous insights into endogenous seleno-compound metabolism in plants have been gained through efforts to engineer plants that show improved selenium phytoremediation abilities [PMID 15005814, 19800657, 19893365, 17445958, 10759525]. About this pathway Selenocysteine formation likely parallels the cysteine biosynthetic pathway in plants, and may use many of the same enzymes.The first step in cysteine biosynthesis involes a serine acetyltransferase (SAT). While there is definite evidence of enzymes capable of producing O-acetyl-L-serine in Arabidopsis and many other plant species, these enzymes have not yet been explicitly linked to selenium metabolism in planta. In fact, when SAT activity is compared across different Astragalus species that accumulate vastly different levels of selenium, no correlation is detected [PMID 15941393]. Selenocysteine formation is likely to be catalyzed by O-acetyl-L-serine (thiol) lyase (OAS-TL) enzymes and selenocysteine production in the presence of O-acteyl-serine has been measured in a number of plants including including Pisum sativum (pea), clover, and several Astralagus species. This activity could be competitively inhibited by sulfur, and conversely, cysteine biosynthesis could be competetively inhibited by selenium, arguing that these reactions are catalyzed by the same enzymes. Direct evidence for OAS-TL-based production of selenocysteine has only been demonstrated in the bacteria Paracoccus denitrificans to date [PMID 14692], but it is likely that plant OAS-TLs catalyze this reaction, too. L-selenocystathionine production probably depends on the activity of the cystathionine synthase enzymes that play a comparable role in sulfate metabolism. Over-expression of an Arabidopsis CGS1 enzyme in Brassica juncea appears to increase flux through this pathway and leads to higher levels of volatile selenium compound production [PMID 14618405]. Evidence for activity of the next enzyme in the pathway, β-(seleno)cystathionine lyase can be detected in plant extracts from several species including selenium non-accumulators, such as spinach (see L-cystathione β-lyase / β L-selenocystathionase ), pea and Se accumulators, such as Astragalus bisulcatus. As seen for many other enzymes in this pathway, it is active with both the sulfur and selenium analogs. The final step toward selenomethionine biosynthesis could be catalyzed by at least three different types of enzymes if the proteins involved in methionine biosynthesis II also participate in selenomethionine (Se-Met) metabolism. For instance, E.coli has both cobalamin-dependent (2.1.1.13) and cobalamin-independent enzymes (2.1.1.14) that can catalyze the formation of Se-Met [PMID 11078203]. No cobalamin-independent candidates have been found in Arabidopsis. On the other hand, it does have three cobalamin-independent methionine synthases (see 2.1.14) which could also potentially accept selenohomocysteine, but their role in seleno-amino acid biosynthesis has not yet been tested [PMID 15024005]. These seleno-amino acids can be misincorporated during protein synthesis. To prevent this, selenium accumulating or hyperaccumulating plants typically transform them into non-coding seleno-amino acids, such as Se-methylselenocysteine or other related compounds. Non-accumulating plants employ a different strategy and further metabolize these seleno-amino acids into the production of volatile compounds that can be released into the atmosphere [PMID 16307305].
